Organism: [Clostridium] symbiosum WAL-14163. Proteins placed by automatic annotation (unreviewed entries).

Sub-pathway: D-fructose 6-phosphate from N-acetylneuraminate
Step 3 of 5: N-acylglucosamine-6-phosphate 2-epimerase (EC 5.1.3.9). Genes: nanE (HMPREF9474_03024, E7GQ29)
  an N-acyl-D-glucosamine 6-phosphate = an N-acyl-D-mannosamine 6-phosphate [RHEA:23932]
Step 5 of 5: glucosamine-6-phosphate deaminase (EC 3.5.99.6). Genes: nagB (HMPREF9474_04409, E7GU14)
  alpha-D-glucosamine 6-phosphate + H2O = beta-D-fructose 6-phosphate + NH4(+) [RHEA:12172]

Pathway: N-acetylneuraminate degradation (amino-sugar metabolism) in [Clostridium] symbiosum WAL-14163.
